AGORA2 Butyrivibrio fibrisolvens 16 4: Propanoate metabolism
Organism: Butyrivibrio fibrisolvens 16 4
3 reactions and 3 genes.

reaction | equation | compartment | EC | gene rule | PMID
2-Oxobutanoate formate lyase | 2-Oxobutanoate + CoA -> Formate + Propanoyl-CoA | cytosol | 2.3.1.54 | 657324.3.peg.56 | -
Phosphate acetyltransferase | phosphate + Propanoyl-CoA -> CoA + Propanoyl phosphate | cytosol | 2.3.1.8 | 657324.3.peg.3090 | -
Propionate kinase | ADP + Propanoyl phosphate <-> ATP + Propionate | cytosol | 2.7.2.1 | 657324.3.peg.1854 | -